A KEGG organism pathway
Organism: Paracoccus marcusii (Prokaryotes > Bacteria > Alphaproteobacteria > Paracoccus)
Genes are placed on KEGG's reference pathway by orthology. The organism may not use every step.

## Genes
  rplA (CP157_00525): large subunit ribosomal protein L1 [K02863]
  rplJ (CP157_00526): large subunit ribosomal protein L10 [K02864]
  rplK (CP157_00524): large subunit ribosomal protein L11 [K02867]
  rplM (CP157_00658): large subunit ribosomal protein L13 [K02871]
  rplN (CP157_02460): large subunit ribosomal protein L14 [K02874]
  rplO (CP157_02450): large subunit ribosomal protein L15 [K02876]
  rplP (CP157_02463): large subunit ribosomal protein L16 [K02878]
  rplQ (CP157_02444): large subunit ribosomal protein L17 [K02879]
  rplR (CP157_02454): large subunit ribosomal protein L18 [K02881]
  rplS (CP157_00626): large subunit ribosomal protein L19 [K02884]
  rplB (CP157_02467): large subunit ribosomal protein L2 [K02886]
  rplT (CP157_02392): large subunit ribosomal protein L20 [K02887]
  rplU_2 (CP157_01906): large subunit ribosomal protein L21 [K02888]
  rplV (CP157_02465): large subunit ribosomal protein L22 [K02890]
  rplW (CP157_02468): large subunit ribosomal protein L23 [K02892]
  rplX (CP157_02459): large subunit ribosomal protein L24 [K02895]
  rplY (CP157_02274): large subunit ribosomal protein L25 [K02897]
  rpmA (CP157_01905): large subunit ribosomal protein L27 [K02899]
  rpmB (CP157_00466): large subunit ribosomal protein L28 [K02902]
  rpmC (CP157_02462): large subunit ribosomal protein L29 [K02904]
  rplC (CP157_02470): large subunit ribosomal protein L3 [K02906]
  rpmD (CP157_02452): large subunit ribosomal protein L30 [K02907]
  rpmE (CP157_00625): large subunit ribosomal protein L31 [K02909]
  rpmF (CP157_02523): large subunit ribosomal protein L32 [K02911]
  rpmG (CP157_01864): large subunit ribosomal protein L33 [K02913]
  rpmH (CP157_02423): large subunit ribosomal protein L34 [K02914]
  rpmI (CP157_02393): large subunit ribosomal protein L35 [K02916]
  rpmJ (CP157_02914): large subunit ribosomal protein L36 [K02919]
  rplD (CP157_02469): large subunit ribosomal protein L4 [K02926]
  rplE (CP157_02458): large subunit ribosomal protein L5 [K02931]
  rplF (CP157_02455): large subunit ribosomal protein L6 [K02933]
  rplL (CP157_00527): large subunit ribosomal protein L7/L12 [K02935]
  rplI (CP157_02601): large subunit ribosomal protein L9 [K02939]
  rpsA (CP157_01839): small subunit ribosomal protein S1 [K02945]
  rpsJ (CP157_02471): small subunit ribosomal protein S10 [K02946]
  rpsK (CP157_02446): small subunit ribosomal protein S11 [K02948]
  rpsL (CP157_00533): small subunit ribosomal protein S12 [K02950]
  rpsM (CP157_02447): small subunit ribosomal protein S13 [K02952]
  rpsN (CP157_02457): small subunit ribosomal protein S14 [K02954]
  rpsO (CP157_02912): small subunit ribosomal protein S15 [K02956]
  rpsP (CP157_00629): small subunit ribosomal protein S16 [K02959]
  rpsQ (CP157_02461): small subunit ribosomal protein S17 [K02961]
  rpsR (CP157_02600): small subunit ribosomal protein S18 [K02963]
  rpsS (CP157_02466): small subunit ribosomal protein S19 [K02965]
  rpsB (CP157_00768): small subunit ribosomal protein S2 [K02967]
  rpsT (CP157_03110): small subunit ribosomal protein S20 [K02968]
  rpsU (CP157_02850): small subunit ribosomal protein S21 [K02970]
  rpsC (CP157_02464): small subunit ribosomal protein S3 [K02982]
  rpsD (CP157_02043): small subunit ribosomal protein S4 [K02986]
  rpsE (CP157_02453): small subunit ribosomal protein S5 [K02988]
  rpsF (CP157_02599): small subunit ribosomal protein S6 [K02990]
  rpsG (CP157_00534): small subunit ribosomal protein S7 [K02992]
  rpsH (CP157_02456): small subunit ribosomal protein S8 [K02994]
  rpsI (CP157_00659): small subunit ribosomal protein S9 [K02996]

The pathway described above: Ribosome - Paracoccus marcusii
KEGG pathway pmau03010
Class: Genetic Information Processing > Translation
